Pathway: Fanconi anemia pathway - Alosa sapidissima (American shad)
KEGG pathway asad03460
Organism: Alosa sapidissima (American shad) (Eukaryotes > Animals > Fishes > other Teleostei)
The steps and any description are KEGG's general ones. This genome's genes are matched to them by orthology.
Class: Genetic Information Processing > Replication and repair

## Interactions and regulation (reference wiring, genes placed by orthology)
- Key: -> activation, -| inhibition, => induced expression, =| repressed expression, --- binding, -+- dissociation, ..> indirect effect, -/- lost interaction, ... state change.
- The complex of 121707483 [ATRIP] + atr phosphorylates fancm, fancg and fanci
- fancm --- cenpx
- the complex of usp1 + wdr48b/121687994 [WDR48] -| fancl
- telo2 -> atr
- The complex of fancm + fancg + fancl + ube2t + cenpx + fancc + hes1/hes4/121724981 [HES1] + fance ubiquitinates fanci and fancd2
- fancd2 -> brca2
- brca2 -> rad51
- the complex of blm + rmi1 + rmi2 + top3a/top3b --- fancm; rpa1/rpa3
- brca2 -> rad51c

## Genes
- rev3l (121711221): (RefSeq) DNA polymerase zeta catalytic subunit [K02350; EC 2.7.7.7]
- top3a (121704608): (RefSeq) DNA topoisomerase 3-alpha isoform X1 [K03165; EC 5.6.2.1]
- top3b (121715904): (RefSeq) DNA topoisomerase 3-beta-1 isoform X1 [K03165; EC 5.6.2.1]
- polh (121685379): (RefSeq) DNA polymerase eta isoform X1 [K03509; EC 2.7.7.7]
- poli (121715104): (RefSeq) DNA polymerase iota isoform X1 [K03510; EC 2.7.7.7]
- polk (121714889): (RefSeq) DNA polymerase kappa isoform X1 [K03511; EC 2.7.7.7]
- rev1 (121701897): DNA repair protein REV1 [K03515; EC 2.7.7.-]
- rad51 (121712226): DNA repair protein RAD51 [K04482]
- hes1 (121677708): hairy and enhancer of split 1 [K06054]
- hes4 (121714115): hairy and enhancer of split 1 [K06054]
- 121724981: hairy and enhancer of split 1 [K06054]
- atr (121723518): (RefSeq) serine\/threonine-protein kinase ATR isoform X1 [K06640; EC 2.7.11.1]
- rpa1 (121683811): replication factor A1 [K07466]
- mlh1 (121685664): DNA mismatch repair protein MLH1 [K08734]
- brca2 (121683364): breast cancer 2 susceptibility protein [K08775]
- mus81 (121690430): crossover junction endonuclease MUS81 [K08991; EC 3.1.22.-]
- fancl (121685158): (RefSeq) E3 ubiquitin-protein ligase FANCL [K10606; EC 2.3.2.27]
- rpa3 (121695121): replication factor A3 [K10740]
- ercc4 (121699997): DNA excision repair protein ERCC-4 [K10848; EC 3.1.-.-]
- pms2 (121700344): DNA mismatch repair protein PMS2 [K10858]
- rad51c (121708781): RAD51-like protein 2 [K10870]
- fancc (121690029): fanconi anemia group C protein [K10890]
- fancd2 (121706906): fanconi anemia group D2 protein [K10891]
- fance (121713673): fanconi anemia group E protein [K10892]
- fancg (121715109): fanconi anemia group G protein [K10894]
- fanci (121723864): fanconi anemia group I protein [K10895]
- fancm (121692673): fanconi anemia group M protein [K10896]
- blm (121723737): (RefSeq) Bloom syndrome protein homolog isoform X1 [K10901; EC 5.6.2.4]
- 121707483: ATR interacting protein [K10905]
- rmi1 (121715916): RecQ-mediated genome instability protein 1 [K10990]
- telo2 (121699668): telomere length regulation protein [K11137]
- usp1 (121678448): (RefSeq) ubiquitin carboxyl-terminal hydrolase 1 isoform X1 [K11832; EC 3.4.19.12]
- ube2t (121713761): (RefSeq) ubiquitin-conjugating enzyme E2 T [K13960; EC 2.3.2.23]
- cenpx (121705075): centromere protein X [K15360]
- 121687994: WD repeat-containing protein 48 [K15361]
- wdr48b (121709432): WD repeat-containing protein 48 [K15361]
- rmi2 (121705400): RecQ-mediated genome instability protein 2 [K15365]
